Organism: Mus musculus
Source: Rat Genome Database disease ontology annotations
Evidence codes: ISO sequence orthology

Genes annotated directly (3):
- Stk11 (serine/threonine kinase 11): ISO from ClinVar PMID:19892943
- Apc (APC, WNT signaling pathway regulator): ISO from ClinVar PMID:10083733
- Rbm20 (RNA binding motif protein 20): ISO from ClinVar PMID:19712804

Further genes annotated to more specific terms (1):
- C3 (complement component 3)

Disease: Gastric Polyposis
Identifier: DOID:9003987
Parent terms: is a Stomach Neoplasms; is a Adenomatous Polyps
Child terms with annotated genes: Gastric Adenocarcinoma and Proximal Polyposis of the Stomach (2)
